Glutamate biosynthesis V

Organism: Aegilops tauschii
Source: Plant Reactome R-ATA-1119420; GO: L-glutamate biosynthetic process (GO:0097054)

Inferred computationally, by protein orthology, from the curated rice pathway; names of forms and residue numbers follow that pathway's proteins.

Parent pathway: Amino acid biosynthesis

Steps:

Step 1: L-glutamine+2-oxaloglutarate+ 2 reduced ferredoxins->2 L-glutamate+2 oxidized ferredoxins
Reaction: 2 a reduced ferredoxin + L-Gln + 2OG => 2 L-Glu + 2 an oxidized ferredoxin
Location: plastid stroma
Enzyme or catalyst: LOC109733233, glutamate synthase (ferredoxin) activity (EC 1.4.7.1)
Where:
  L-Gln = L-glutamine zwitterion
  2OG = 2-oxoglutarate(2-)
  L-Glu = L-glutamate(1-)
Follows, from another pathway: Formation of L-Gln from L-Glu in cytosol (in Glutamine biosynthesis I)

Participating genes (1): LOC109733233